A KEGG organism pathway
Organism: Methanobrevibacter ruminantium (Prokaryotes > Archaea > Methanobacteriota > Methanobrevibacter)
Genes are placed on KEGG's reference pathway by orthology. The organism may not use every step.

## Reactions
* beta-Alanine => D-4'-Phosphopantothenate. ATP + (R)-4-Phosphopantoate + beta-Alanine <=> AMP + Diphosphate + D-4'-Phosphopantothenate (R09379, EC 6.3.2.36). Catalysed by 4-phosphopantoate---beta-alanine ligase: panC (mru_1225).
* L-Aspartate => beta-Alanine. L-Aspartate <=> beta-Alanine + CO2 (R00489, EC 4.1.1.11). Catalysed by tyrosine decarboxylase / aspartate 1-decarboxylase: mfnA (mru_1896).

This pathway is beta-Alanine metabolism - Methanobrevibacter ruminantium.
KEGG pathway mru00410
Class: Metabolism > Metabolism of other amino acids
